Molybdopterin biosynthesis in Vibrio genomosp. F10

Class: Cofactor biosynthesis. Proteins placed by automatic annotation (unreviewed entries).

Member: molybdopterin synthase (EC 2.8.1.12). Genes: A6E14_15335 (A0A1B9QVB6)
  2 [molybdopterin-synthase sulfur-carrier protein]-C-terminal-Gly-aminoethanethioate + cyclic pyranopterin phosphate + H2O = molybdopterin + 2 [molybdopterin-synthase sulfur-carrier protein]-C-terminal Gly-Gly + 2 H(+) [RHEA:26333]
Member: molybdopterin molybdotransferase (EC 2.10.1.1). Genes: A6E14_14450 (A0A1B9QVZ6), A6E14_08765 (A0A1B9QZY6)
  adenylyl-molybdopterin + molybdate = Mo-molybdopterin + AMP + H(+) [RHEA:35047]
Member: cyclic pyranopterin monophosphate synthase (EC 4.6.1.17). Genes: moaC (A6E14_15325, A0A1B9QV82)
  (8S)-3',8-cyclo-7,8-dihydroguanosine 5'-triphosphate = cyclic pyranopterin phosphate + diphosphate [RHEA:49580]
Other members. Genes: A6E14_15330 (A0A1B9QV92), A6E14_15320 (A0A1B9QVA5)
